Lipid metabolism > lipid A biosynthesis > tetra-acyl-disaccharide kinase (LpxK)
Eragrostis curvula, MapMan bin assignment (PLAZA 5.0)

Identifier: 5.6.5
Parent bin: Lipid metabolism > lipid A biosynthesis

Genes assigned to this bin (2):
- EJB05_13570
- EJB05_13626
